MapMan bin: RNA processing > RNA surveillance > mRNA deadenylation-dependent decay > mRNA decapping complex > scaffold component VCS
Species: Triticum dicoccoides
Database: MapMan bin assignment (PLAZA 5.0)
Identifier: 16.4.2.2.4
Parent bin: RNA processing > RNA surveillance > mRNA deadenylation-dependent decay > mRNA decapping complex

Genes assigned to this bin (4):
LOC119317704, LOC119322870, LOC119329369, LOC119337031
